(R)-pantothenate biosynthesis in Chiayiivirga flava

Class: Cofactor biosynthesis. Proteins placed by automatic annotation (unreviewed entries).

Sub-pathway: (R)-pantoate from 3-methyl-2-oxobutanoate
Step 1 of 2: 3-methyl-2-oxobutanoate hydroxymethyltransferase (EC 2.1.2.11). Genes: panB (HNQ52_000524, A0A7W8FZU4)
  (6R)-5,10-methylene-5,6,7,8-tetrahydrofolate + 3-methyl-2-oxobutanoate + H2O = 2-dehydropantoate + (6S)-5,6,7,8-tetrahydrofolate [RHEA:11824]

Sub-pathway: (R)-pantothenate from (R)-pantoate and beta-alanine
Step 1 of 1: pantoate--beta-alanine ligase (AMP-forming) (EC 6.3.2.1). Genes: panC (HNQ52_000523, A0A7W8FY40)
  (R)-pantoate + beta-alanine + ATP = (R)-pantothenate + AMP + diphosphate + H(+) [RHEA:10912]
